Phosphatidylglycerol biosynthesis in Physeter macrocephalus

Class: Phospholipid metabolism. Proteins placed by automatic annotation (unreviewed entries).

Sub-pathway: phosphatidylglycerol from CDP-diacylglycerol
Step 1 of 2: CDP-diacylglycerol--glycerol-3-phosphate 1-phosphatidyltransferase (EC 2.7.8.5). Genes: PGS1 (A0A2Y9T8C9)
  a CDP-1,2-diacyl-sn-glycerol + sn-glycerol 3-phosphate = a 1,2-diacyl-sn-glycero-3-phospho-(1'-sn-glycero-3'-phosphate) + CMP + H(+) [RHEA:12593]
